A KEGG organism pathway
Organism: Campylobacter fetus subsp. venerealis 84-112 (Prokaryotes > Bacteria > Campylobacterota > Campylobacter)
Projected from a reference pathway through KEGG orthologs, so not all of it need apply to this organism.

Reaction sequence 1
Step 1: 3-Phospho-D-glycerate => 3-Phosphonooxypyruvate. 3-Phospho-D-glycerate + NAD+ <=> 3-Phosphonooxypyruvate + NADH + H+ (R01513, EC 1.1.1.95). Catalysed by D-3-phosphoglycerate dehydrogenase / 2-oxoglutarate reductase: CSG_13950.
Step 2: 3-Phosphonooxypyruvate => O-Phospho-L-serine. O-Phospho-L-serine + 2-Oxoglutarate <=> 3-Phosphonooxypyruvate + L-Glutamate (R04173, EC 2.6.1.52). Catalysed by phosphoserine aminotransferase: CSG_3360.
Step 3: O-Phospho-L-serine => L-Serine. O-Phospho-L-serine + H2O <=> L-Serine + Orthophosphate (R00582, EC 3.1.3.3). Catalysed by phosphoserine phosphatase: CSG_4130.

Reaction sequence 2 (genes listed for only part of it)
Step 1: Formaldehyde => Glycerone. Reaction R01440. No gene is listed for this step.
Step 2: Glycerone => Glycerone phosphate. Reaction R01011. No gene is listed for this step.
Step 3: Glycerone phosphate <=> D-Fructose 1,6-bisphosphate. D-Fructose 1,6-bisphosphate <=> Glycerone phosphate + D-Glyceraldehyde 3-phosphate (R01068, EC 4.1.2.13). Catalysed by fructose-bisphosphate aldolase, class II: CSG_1610.
Step 4: D-Fructose 1,6-bisphosphate => D-Fructose 6-phosphate. D-Fructose 1,6-bisphosphate + H2O <=> D-Fructose 6-phosphate + Orthophosphate (R00762, EC 3.1.3.11). Catalysed by fructose-1,6-bisphosphatase I: CSG_11960.

Further reactions
Glycine => L-Serine. 5,10-Methylenetetrahydrofolate + Glycine + H2O <=> Tetrahydrofolate + L-Serine (R00945, EC 2.1.2.1). Catalysed by glycine hydroxymethyltransferase: CSG_8520.
2-Phospho-D-glycerate <=> Phosphoenolpyruvate. 2-Phospho-D-glycerate <=> Phosphoenolpyruvate + H2O (R00658, EC 4.2.1.11). Catalysed by enolase 1/2/3: CSG_2840.
Oxaloacetate => (S)-Malate. (S)-Malate + NAD+ <=> Oxaloacetate + NADH + H+ (R00342, EC 1.1.1.37). Catalysed by malate dehydrogenase: CSG_10800.
Acetate <=> Acetyl phosphate. ATP + Acetate <=> ADP + Acetyl phosphate (R00315, EC 2.7.2.1). Catalysed by acetate kinase: CSG_11780.
Acetyl phosphate <=> Acetyl-CoA. Acetyl-CoA + Orthophosphate <=> CoA + Acetyl phosphate (R00230, EC 2.3.1.8). Catalysed by phosphate acetyltransferase: CSG_11770.
(2R)-3-Sulfolactate => 3-Sulfopyruvate. (2R)-3-Sulfolactate + NAD+ <=> 3-Sulfopyruvate + NADH + H+ (R07136, EC 1.1.1.37). Catalysed by malate dehydrogenase: CSG_10800.
L-Serine => 5,10-Methylenetetrahydromethanopterin. L-Serine + 5,6,7,8-Tetrahydromethanopterin <=> 5,10-Methylenetetrahydromethanopterin + Glycine + H2O (R09099, EC 2.1.2.1). Catalysed by glycine hydroxymethyltransferase: CSG_8520.
2-Phospho-D-glycerate <=> 3-Phospho-D-glycerate (R01518, EC 5.4.2.12). Catalysed by 2,3-bisphosphoglycerate-independent phosphoglycerate mutase: CSG_14980.
Formate => CO2. Formate + NAD+ <=> H+ + CO2 + NADH (R00519, EC 1.17.1.9). Catalysed by formate dehydrogenase major subunit: CSG_16770; formate dehydrogenase iron-sulfur subunit: Formate dehydrogenase-O (CSG_16760); formate dehydrogenase subunit gamma: CSG_16180.
CO2 => Formate. CO2 + Hydrogen <=> Formate (R12754, EC 1.17.98.5). Catalysed by formate dehydrogenase (hydrogenase) / hydrogen-dependent carbon dioxide reductase: CSG_16780.
Trimethylamine N-oxide => Trimethylamine. Trimethylamine + 2 Ferricytochrome c + H2O <=> Trimethylamine N-oxide + 2 Ferrocytochrome c + 2 H+ (R02560, EC 1.7.2.3). Catalysed by trimethylamine-N-oxide reductase (cytochrome c): CSG_5080.

This pathway is Methane metabolism - Campylobacter fetus subsp. venerealis 84-112.
KEGG pathway cfz00680
Class: Metabolism > Energy metabolism

Modules complete in this genome
Serine biosynthesis, glycerate-3P => serine (M00020)
